# Chromatin organisation > histone modifications > histone deacetylation > HD1 histone deacetylase family > class-I histone deacetylase

Organism: Cyanidioschyzon merolae
Source: MapMan bin assignment (Mercator4 X4, Ensembl Plants 39)

Genes assigned to this bin (2):
- CMJ129C
- CYME_CMS068C (histone deacetylase)

Identifier: 12.3.2.1.1
Parent bin: Chromatin organisation > histone modifications > histone deacetylation > HD1 histone deacetylase family
